Pathway: Pathways of neurodegeneration - multiple diseases - Microtus oregoni (creeping vole) (part 1 of 2)
KEGG pathway morg05022
Organism: Microtus oregoni (creeping vole) (Eukaryotes > Animals > Mammals > Rodents)
The steps and any description are KEGG's general ones. This genome's genes are matched to them by orthology.
Class: Human Diseases > Neurodegenerative disease

Interactions and regulation (reference wiring, genes placed by orthology):
* Protein binds Uba52 group (Uba52, Rps27a, Ubc, Ubb, 121461891 [RP-L40e], 121434872 [RP-S27Ae], 121441777 [RP-S27Ae], 121445279 [RP-S27Ae], 121446349 [RP-S27Ae], 121455938 [RP-S27Ae], 121465926 [UBB_C]).
* Prnp inhibits the complex of Psma6 group (Psma6, Psma2, Psma4, Psma7, Psma5, Psma1, Psma3, Psmb6, Psmb7, Psmb3, Psmb2, Psmb5, Psmb1, 121455897 [PSMA2], 121443070 [PSMA7], 121443166 [PSMA7], 121453636 [PSMA7], 121459573 [PSMA7], 121454266 [PSMA1], 121462585 [PSMB7], 121438020 [PSMB3], 121442459 [PSMB3], 121444975 [PSMB3], 121455247 [PSMB2], 121439600 [PSMB5], 121440539 [PSMB1], 121438002 [PSMB4], 121450882 [PSMB4]) + Psmc2 group (Psmc2, Psmc1, Psmc4, Psmc6, Psmc3, Psmc5, Psmd2, Psmd1, Psmd9, Psmd12, Psmd11, Psmd6, Psmd7, Psmd13, Psmd14, Psmd8, Adrm1, 121434726 [PSMC2], 121439032 [PSMC1], 121442497 [PSMD3], 121457080 [PSMD3], 121437836 [PSMD4], 121450463 [PSMD4]).
* Sod1/121446310 [SOD1] inhibits the complex of Psma6 group + Psmc2 group.
* Snca inhibits the complex of Psma6 group + Psmc2 group.
* Amyloid beta protein 40/Amyloid beta protein 42 inhibits the complex of Psma6 group + Psmc2 group.
* 121436398 [HD]/121459250 [HD] inhibits the complex of Psma6 group + Psmc2 group.
* Amyloid beta protein 40/Amyloid beta protein 42 activates Chrm1/Chrm3/Chrm5 and Grin1 group (Grin1, Grin2a, Grin2b, Grin2c, Grin2d).
* Amyloid beta protein 40/Amyloid beta protein 42 indirectly activates Grm5.
* Chrm1/Chrm3/Chrm5 activates Gnaq.
* Gnaq activates Plcb3 group (Plcb3, Plcb1, Plcb4, Plcb2, Plcg1).
* Plcb3 group activates Diacylglycerol and D-myo-Inositol 1,4,5-trisphosphate.
* Diacylglycerol activates Prkca/Prkcb/Prkcg.
* Prkca/Prkcb/Prkcg inhibits Trpc3.
* D-myo-Inositol 1,4,5-trisphosphate activates Itpr1/Itpr2/Itpr3.
* Grm5 activates Gnaq.
* Acetylcholine activates Chrm1/Chrm3/Chrm5.
* Sptbn2 inhibits Grm1 by phosphorylation.
* Grm1 activates Gnaq.
* Ube2l3 group (Ube2l3, Ube2l6, 121433094 [UBE2L3], 121439044 [UBE2L3], 121441222 [UBE2L3], 121443675 [UBE2L3], 121444303 [UBE2L3], 121444368 [UBE2L3], 121453006 [UBE2L3], 121455128 [UBE2L3], 121457160 [UBE2L3], 121457312 [UBE2L3], 121461499 [UBE2L3], 121462984 [UBE2L3], 121439127 [UBE2L6]) binds Uba52 group.
* Prnp indirectly activates Grin1 group.
* Psen1/Psen2 activates Itpr1/Itpr2/Itpr3 and Ryr1/Ryr2/Ryr3.
* Vapb inhibits 121442018 [ATF6A]/121455077 [ATF6A].
* 121442018 [ATF6A]/121455077 [ATF6A] induces expression of Ddit3, Hspa5 and Xbp1.
* Uba7/121443689 [UBE1]/121443747 [UBE1] binds Uba52 group.
* L-Glutamate activates Grm5, Grin1 group and Gria1 group (Gria1, Gria2, Gria3, Gria4).
* Pdyn activates Grin1 group.
* 121436398 [HD]/121459250 [HD] has lost its interaction with Dlg4.
* Dlg4 activates Grin1 group.
* Prkn activates Plcb3 group.
* 121436398 [HD]/121459250 [HD] activates Itpr1/Itpr2/Itpr3.
* Atxn2/Atxn2l/Atxn3 activates Itpr1/Itpr2/Itpr3.
* Calcium cation activates Calml5 group (Calml5, Calm2, Calm1, Calm3, Calml4, 121432747 [CALM], 121462368 [CALM]).
* Calml5 group activates Ppp3cb group (Ppp3cb, Ppp3ca, Ppp3cc, Ppp3r2, Ppp3r1).
* Ppp3cb group activates Bad by dephosphorylation.
* Bad indirectly activates 121434736 [CYC] group (121434736 [CYC], 121435586 [CYC], 121439072 [CYC], 121439303 [CYC], 121439899 [CYC], 121446193 [CYC], 121454900 [CYC], 121455103 [CYC], 121455788 [CYC], 121463471 [CYC]).
* 121434736 [CYC] group activates Casp9.
* Casp9 activates Casp3.
* Sod1/121446310 [SOD1] inhibits Hspa5.
* Hspa5 inhibits 121442018 [ATF6A]/121455077 [ATF6A], Ern1 and Eif2ak3.
* Ern1 activates Xbp1 and Traf2.
* Traf2 activates Map3k5.
* Map3k5 activates Map2k7.
* Map2k7 activates Mapk10/Mapk8/Mapk9 by phosphorylation.
* Xbp1 induces expression of Ddit3.
* Eif2ak3 activates Eif2s1.
* Eif2s1 activates Atf4.
* Atf4 induces expression of Ddit3.
* Snca inhibits Hspa5.
* Amyloid beta protein 40/Amyloid beta protein 42 activates Cacna1b group (Cacna1b, Cacna1c, Cacna1d, Cacna1s, 121442677 [CACNA1F], 121444334 [CACNA1F]), Chrna7 and Fas.
* Fas activates Fadd.
* Fadd activates 121444834 [CASP8]/121458619 [CASP8].
* 121444834 [CASP8]/121458619 [CASP8] activates Bid.
* Bid activates Bax and Bak1.
* Prnp inhibits Cacna1b group.
* 121436398 [HD]/121459250 [HD] inhibits Stx1a.
* Stx1a inhibits Cacna1b group.
* Prnp inhibits Hspa5.
* 121436398 [HD]/121459250 [HD] activates Map3k10.
* Map3k10 activates Map2k7 by phosphorylation.
* Rotenone inhibits Ndufv1 group (Ndufv1, Ndufv2, Ndufv3, Ndufa3, Coxfa4l2, Coxfa4, Ndufa5, Ndufa6, Ndufa7, Ndufa8, Ndufa9, Ndufa10, Ndufab1, Ndufa11, Ndufa12, Ndufa13, Ndufb1, Ndufb4, Ndufb5, Ndufb6, Ndufb7, Ndufb8, Ndufb9, Ndufb10, Ndufs1, Ndufs3, Ndufs4, Ndufs5, Ndufs6, Ndufs7, Ndufs8, Ndufc1, 121441232 [NDUFV3], 121441356 [NDUFV3], 121441690 [NDUFA1], 121444726 [NDUFA1], 121443005 [NDUFA2], 121453388 [NDUFA2], 121434833 [NDUFA3], 121436655 [NDUFA3], 121437058 [NDUFA3], 121452542 [NDUFA3], 121461094 [NDUFA3], 121437134 [NDUFA4], 121440527 [NDUFA4], 121433540 [NDUFA10], 121442253 [NDUFAB1], 121453551 [NDUFAB1], 121443386 [NDUFB1], 121435543 [NDUFB2], 121458750 [NDUFB2], 121463417 [NDUFB2], 121444862 [NDUFB3], 121458872 [NDUFB3], 121446614 [NDUFB4], 121443686 [NDUFB11], 121443701 [NDUFB11], 121443711 [NDUFB11], 121443746 [NDUFB11], 121443749 [NDUFB11], 121442040 [NDUFS2], 121455075 [NDUFS2], 121465282 [NDUFS4], 121455508 [NDUFS5], 121452979 [NDUFC1], 121449322 [NDUFC2], 121458965 [NDUFC2]).
* Faslg activates Fas.
* 1-Methyl-4-phenylpyridinium inhibits Ndufv1 group.
* Pink1 inhibits Ndufv1 group.
* Snca inhibits Ndufv1 group.
* Lrrk2 indirectly activates 121434736 [CYC] group.
* 121436398 [HD]/121459250 [HD] has lost its interaction with the complex of Hip1 + Ift57 + 121444834 [CASP8]/121458619 [CASP8].
* The complex of Hip1 + Ift57 + 121444834 [CASP8]/121458619 [CASP8] activates Casp3.
* Maneb inhibits 121434112 [UQCRFS1] group (121434112 [UQCRFS1], 121461124 [CYC1], 121464397 [QCR1], 121443904 [QCR2], 121458092 [QCR2], 121448425 [QCR6], 121433101 [QCR7], 121437672 [QCR7], 121439775 [QCR7], 121435761 [QCR8], 121457156 [QCR8], 121436552 [QCR9], 121459730 [QCR9], 121434846 [QCR10], 121435876 [QCR10], 121438432 [QCR10], 121459229 [QCR10]).
* Sod1/121446310 [SOD1] inhibits Vdac1 and 121455183 [TOM40].
* Sod1/121446310 [SOD1] indirectly activates Superoxide/Hydrogen peroxide.
* Amyloid beta protein 40/Amyloid beta protein 42 inhibits Cox7a2l group (Cox7a2l, 121446836 [COX4], 121460449 [COX4], 121445365 [COX5A], 121450860 [COX5B], 121444805 [COX6A], 121457523 [COX6A], 121441749 [COX6B], 121448170 [COX6B], 121449638 [COX6B], 121450077 [COX6B], 121437587 [COX6C], 121432415 [COX7A], 121434798 [COX7A], 121446603 [COX7A], 121449666 [COX7A], 121459089 [COX7A], 121466093 [COX7A], 121442733 [COX7B], 121444814 [COX7B], 121451002 [COX7B], 121457965 [COX7B], 121460628 [COX7B], 121465057 [COX7B], 121441397 [COX7C], 121455767 [COX7C], 121460409 [COX7C], 121434483 [COX8], 121454314 [COX8], 121458083 [COX8], 121463225 [COX8]).
* 121436398 [HD]/121459250 [HD] inhibits Sdha group (Sdha, Sdhb, Sdhd, 121442082 [SDHC], 121455251 [SDHC]) and 121434112 [UQCRFS1] group.
* Bcl2 inhibits Vdac1.
* Htra2 inhibits 121434736 [CYC] group.
* Trap1 inhibits 121434736 [CYC] group.
* Apaf1 activates Casp9.
* Pink1 has lost its interaction with Prkn.
* Prkn has lost its interaction with Mfn1 group (Mfn1, Mfn2, 121432745 [MFN2], 121448168 [MFN2]).
* Amyloid beta protein 40/Amyloid beta protein 42 activates Ppid/121444742 [PPID].
* Amyloid beta protein 40/Amyloid beta protein 42 inhibits Hsd17b10/121443092 [HSD17B10].
* Hsd17b10/121443092 [HSD17B10] activates Vdac1 group (Vdac1, Slc25a4, Slc25a31, Ppif, Vdac2, Vdac3, 121435628 [SLC25A4S], 121441648 [SLC25A4S], 121444701 [SLC25A4S], 121451521 [SLC25A4S], 121451756 [SLC25A4S], 121438629 [VDAC2]).
* Vdac1 group indirectly activates 121434736 [CYC] group.
* Ppid/121444742 [PPID] activates Vdac1 group.
* 121441802 [PARK7]/121448444 [PARK7] has lost its interaction with Bcl2l1.
* Bcl2l1 has lost its interaction with Bax.
* Bax indirectly activates 121434736 [CYC] group.
* Prkn has lost its interaction with Bax.
* Tnf activates Tnfrsf1a/121441827 [TNFRSF1B].
* Tnfrsf1a/121441827 [TNFRSF1B] activates Daxx.
* Daxx activates Map3k5.
* Map3k5 activates Map2k3 and Map2k6 by phosphorylation.
* Map2k3 activates Mapk14 group (Mapk14, Mapk13, Mapk12, Mapk11) by phosphorylation.
* Map2k6 activates Mapk14 group by phosphorylation.
* Optn has lost its interaction with Map1lc3b/Map1lc3a.
* Nefl inhibits Kif5c group (Kif5c, Kif5b, Kif5a, Klc1, Klc3, Klc4, Klc2).
* The complex of Tbk1 + Tank activates Smcr8 by phosphorylation.
* The complex of Tbk1 + Tank has lost its interaction with Sqstm1.
* Sqstm1 has lost its interaction with Map1lc3b/Map1lc3a.
* Rab1a has lost its interaction with C9orf72.
* C9orf72 has lost its interaction with the complex of Ulk1/Ulk2 + Atg13/121449319 [ATG13] + Atg101.
* The complex of Ulk1/Ulk2 + Atg13/121449319 [ATG13] + Atg101 activates the complex of Becn1 + Pik3r4 by phosphorylation.
* Ambra1 activates Becn1 by phosphorylation.
* 121436398 [HD]/121459250 [HD] inhibits Becn1.
* Atxn3 has lost its interaction with Becn1.
* Psen1 activates Gsk3b.
* Gsk3b inhibits Kif5c group by phosphorylation.
* Nefm inhibits Kif5c group.
* Nefh/121459783 [NEFH] inhibits Kif5c group.
* Mtor/121448014 [MTOR] inhibits Ulk1/Ulk2.
* Atg101 activates Rb1cc1 by phosphorylation.
* The complex of Becn1 + Pik3r4 + Nrbf2 + Pik3c3/121441902 [PIK3C3] + Atg14 activates 1-Phosphatidyl-1D-myo-inositol 3-phosphate.
* 1-Phosphatidyl-1D-myo-inositol 3-phosphate activates Wipi1/121446026 [WIPI1_2]/121464893 [WIPI1_2] and Zfyve1.
* Atg2b/Atg2a binds Wipi1/121446026 [WIPI1_2]/121464893 [WIPI1_2].
* Calcium cation activates Ppp3cb group and Capn1/Capn2.
* Capn1/Capn2 activates Cdk5r1.
* Ppp3cb group activates Gsk3b.
* Gsk3b activates Mapt by phosphorylation.
* Mapt inhibits Tubal3 group (Tubal3, Tuba8, Tuba1b, Tuba4a, 121441456 [TUBA], 121441457 [TUBA], 121465218 [TUBA], 121465871 [TUBA]) and Tubb group (Tubb, Tubb6, Tubb1, Tubb3, Tubb4a, Tubb4b, 121433933 [TUBB], 121433980 [TUBB], 121437989 [TUBB], 121438763 [TUBB], 121461780 [TUBB]).
* Calml5 group activates Camk2g group (Camk2g, Camk2a, Camk2d, Camk2b, 121445229 [CAMK2]).
* Camk2g group activates Mapt by phosphorylation.
* Cdk5r1 activates Mapt by phosphorylation.
* Prnp activates Gsk3b and Csnk2a2/Csnk2a1/Csnk2b.
* Csnk2a2/Csnk2a1/Csnk2b inhibits Kif5c group by phosphorylation.
* 121436398 [HD]/121459250 [HD] activates Mapk10/Mapk8/Mapk9.
* Mapk10/Mapk8/Mapk9 inhibits Kif5c group by phosphorylation.
* Fzd2 group (Fzd2, Fzd3, Fzd4, Fzd5, Fzd8, Fzd6, Fzd9, Fzd10, 121434768 [FZD1_7], 121445141 [FZD1_7], 121458637 [FZD1_7], 121458999 [FZD1_7]) activates Dvl2 group (Dvl2, Dvl3, 121443553 [DVL], 121448306 [DVL]).
* Dvl2 group inhibits Gsk3b.
* Gsk3b inhibits Ctnnb1 by phosphorylation.
* Cdk5 activates Mapt by phosphorylation.
* Sod1/121446310 [SOD1] inhibits Dnah5 group (Dnah5, Dnah8, Dnah14, Dnah17, Dnah11, Dnah6, Dnah10, Dnah12, Dnah1, Dnah2, Dnah9, Dnah3, Dnah7, Dnali1, Dnai1, Dnai2).
* Amyloid beta protein 40/Amyloid beta protein 42 activates Ager.
* Amyloid beta protein 40/Amyloid beta protein 42 indirectly activates Dkk2/Dkk1/Dkk4.
* Dkk2/Dkk1/Dkk4 inhibits Wnt1 group (Wnt1, Wnt2b, Wnt2, Wnt3, Wnt3a, Wnt4, Wnt5b, Wnt5a, Wnt6, Wnt7b, Wnt7a, Wnt8b, Wnt9b, Wnt9a, Wnt10b, Wnt10a, Wnt16, 121442954 [WNT8], 121453656 [WNT8], 121450881 [WNT11], 121459039 [WNT11]).
* Wnt1 group activates the complex of Lrp6/Lrp5 + Fzd2 group.
* Ager activates Hras/Kras/Nras and Nox4 group (Nox4, 121436868 [NOX1], 121437227 [NOX1], 121442574 [CYBB], 121442637 [CYBB]).
* Nox4 group activates Superoxide.
* Superoxide activates Rela/Nfkb1.
* Rela/Nfkb1 induces expression of Nos2, Ptgs2, Tnf, Il6, Il1a/Il1b and 121438069 [CSF1].
* Hras/Kras/Nras activates Raf1/121435346 [BRAF]/121463309 [BRAF].
* Raf1/121435346 [BRAF]/121463309 [BRAF] activates Map2k1/Map2k2 by phosphorylation.
* Map2k1/Map2k2 activates Mapk3/Mapk1 by phosphorylation.
* [Protein]-N(epsilon)-(carboxymethyl)lysine/[Protein]-N(epsilon)-(carboxyethyl)lysine/[Protein]-pyrraline activates Ager.

Genes:
* Wnt2b (121437971): protein Wnt-2b [K00182]
* Wnt2 (121463415): protein Wnt-2 [K00182]
* Sdha (121433679): succinate dehydrogenase [ubiquinone] flavoprotein subunit, mitochondrial [K00234; EC 1.3.5.1]
* Sdhb (121448291): succinate dehydrogenase [ubiquinone] iron-sulfur subunit, mitochondrial [K00235; EC 1.3.5.1]
* 121442082: succinate dehydrogenase cytochrome b560 subunit, mitochondrial [K00236]
* 121455251: succinate dehydrogenase cytochrome b560 subunit, mitochondrial [K00236]
* Sdhd (121438209): succinate dehydrogenase [ubiquinone] cytochrome b small subunit, mitochondrial [K00237]
* Wnt3 (121436221): proto-oncogene Wnt-3 [K00312]
* Wnt3a (121457172): protein Wnt-3a [K00312]
* Wnt4 (121448785): protein Wnt-4 [K00408]
* 121434112: cytochrome b-c1 complex subunit Rieske, mitochondrial [K00411; EC 7.1.1.8]
* 121461124: cytochrome c1, heme protein, mitochondrial [K00413]
* 121464397: cytochrome b-c1 complex subunit 1, mitochondrial [K00414]
* 121443904: LOW QUALITY PROTEIN: cytochrome b-c1 complex subunit 2, mitochondrial-like [K00415]
* 121458092: cytochrome b-c1 complex subunit 2, mitochondrial [K00415]
* 121448425: cytochrome b-c1 complex subunit 6, mitochondrial [K00416]
* 121433101: cytochrome b-c1 complex subunit 7-like [K00417]
* 121437672: cytochrome b-c1 complex subunit 7 [K00417]
* 121439775: cytochrome b-c1 complex subunit 7-like [K00417]
* 121435761: cytochrome b-c1 complex subunit 8-like [K00418]
* 121457156: cytochrome b-c1 complex subunit 8 [K00418]
* 121436552: cytochrome b-c1 complex subunit 9 [K00419]
* 121459730: cytochrome b-c1 complex subunit 9 [K00419]
* 121434846: cytochrome b-c1 complex subunit 10-like [K00420]
* 121435876: cytochrome b-c1 complex subunit 10 [K00420]
* 121438432: cytochrome b-c1 complex subunit 10-like [K00420]
* 121459229: cytochrome b-c1 complex subunit 10 [K00420]
* Gpx6 (121443961): glutathione peroxidase 6 [K00432; EC 1.11.1.9]
* Gpx5 (121443964): epididymal secretory glutathione peroxidase isoform X1 [K00432; EC 1.11.1.9]
* Gpx7 (121448516): glutathione peroxidase 7 [K00432; EC 1.11.1.9]
* Gpx2 (121452293): glutathione peroxidase 2 [K00432; EC 1.11.1.9]
* Gpx8 (121455863): probable glutathione peroxidase 8 isoform X1 [K00432; EC 1.11.1.9]
* Gpx3 (121456425): glutathione peroxidase 3 [K00432; EC 1.11.1.9]
* 121461230: glutathione peroxidase 1-like [K00432; EC 1.11.1.9]
* Gpx1 (121464326): glutathione peroxidase 1 [K00432; EC 1.11.1.9]
* Wnt5b (121435324): protein Wnt-5b [K00444]
* Wnt5a (121455289): protein Wnt-5a isoform X1 [K00444]
* Wnt6 (121447393): protein Wnt-6 isoform X1 [K00445]
* Wnt7b (121461270): protein Wnt-7b isoform X1 [K00572]
* Wnt7a (121465932): protein Wnt-7a isoform X1 [K00572]
* 121442954: protein Wnt-8a-like [K00714]
* 121453656: protein Wnt-8a [K00714]
* Wnt8b (121454090): protein Wnt-8b [K00714]
* 121441902: phosphatidylinositol 3-kinase catalytic subunit type 3 [K00914; EC 2.7.1.137]
* Pik3c3 (121453313): phosphatidylinositol 3-kinase catalytic subunit type 3 [K00914; EC 2.7.1.137]
* Wnt9b (121436027): protein Wnt-9b [K01064]
* Wnt9a (121456099): protein Wnt-9a [K01064]
* Plcg1 (121460138): 1-phosphatidylinositol 4,5-bisphosphate phosphodiesterase gamma-1 isoform X1 [K01116; EC 3.1.4.11]
* Wnt10b (121441477): protein Wnt-10b [K01357]
* Wnt10a (121447471): protein Wnt-10a [K01357]
* Capn1 (121454081): calpain-1 catalytic subunit [K01367; EC 3.4.22.52]
* 121450881: protein Wnt-11 isoform X1 [K01384]
* 121459039: protein Wnt-11 isoform X1 [K01384]
* Wnt16 (121463445): protein Wnt-16 [K01558]
* Apaf1 (121462949): apoptotic protease-activating factor 1 [K02084]
* 121443013: adenomatous polyposis coli protein-like isoform X1 [K02085]
* 121453526: adenomatous polyposis coli protein isoform X1 [K02085]
* Apc2 (121459412): adenomatous polyposis coli protein 2 isoform X1 [K02085]
* Cdk5 (121440026): cyclin-dependent-like kinase 5 [K02090; EC 2.7.11.22]
* Ctnnb1 (121464283): catenin beta-1 [K02105]
* 121435793: ATP synthase F(0) complex subunit B1, mitochondrial-like [K02127]
* 121438065: ATP synthase F(0) complex subunit B1, mitochondrial [K02127]
* 121452259: ATP synthase F(0) complex subunit B1, mitochondrial [K02127]
* 121461647: ATP synthase F(0) complex subunit B1, mitochondrial-like [K02127]
* 121433699: ATP synthase F(0) complex subunit C2, mitochondrial-like [K02128]
* 121437003: ATP synthase F(0) complex subunit C2, mitochondrial-like [K02128]
* 121439095: ATP synthase F(0) complex subunit C3, mitochondrial [K02128]
* 121439363: ATP synthase F(0) complex subunit C3, mitochondrial [K02128]
* 121441511: ATP synthase F(0) complex subunit C2, mitochondrial-like [K02128]
* 121442074: ATP synthase F(0) complex subunit C2, mitochondrial [K02128]
* 121443967: ATP synthase F(0) complex subunit C2, mitochondrial-like [K02128]
* 121447428: ATP synthase F(0) complex subunit C2, mitochondrial-like [K02128]
* 121455306: ATP synthase F(0) complex subunit C1, mitochondrial-like [K02128]
* 121455786: ATP synthase F(0) complex subunit C1, mitochondrial-like [K02128]
* Atp5mc1 (121456597): ATP synthase F(0) complex subunit C1, mitochondrial [K02128]
* 121458223: ATP synthase F(0) complex subunit C2, mitochondrial-like [K02128]
* Atp5mc2 (121459624): ATP synthase F(0) complex subunit C2, mitochondrial [K02128]
* 121463377: ATP synthase F(0) complex subunit C2, mitochondrial-like [K02128]
* 121466155: ATP synthase F(0) complex subunit C1, mitochondrial-like [K02128]
* Atp5pf (121465330): ATP synthase-coupling factor 6, mitochondrial [K02131]
* Atp5f1a (121440152): ATP synthase subunit alpha, mitochondrial [K02132]
* 121460327: ATP synthase subunit alpha, mitochondrial-like [K02132]
* Atp5f1b (121462537): ATP synthase subunit beta, mitochondrial [K02133; EC 7.1.2.2]
* Atp5f1d (121459196): ATP synthase subunit delta, mitochondrial [K02134]
* Atp5f1e (121440867): ATP synthase subunit epsilon, mitochondrial [K02135]
* Atp5f1c (121432614): ATP synthase subunit gamma, mitochondrial isoform X1 [K02136]
* Atp5po (121461652): ATP synthase subunit O, mitochondrial [K02137]
* 121434729: ATP synthase subunit d, mitochondrial-like [K02138]
* Atp5pd (121436220): ATP synthase subunit d, mitochondrial [K02138]
* 121439953: ATP synthase subunit d, mitochondrial-like [K02138]
* 121447366: ATP synthase subunit d, mitochondrial-like [K02138]
* 121454949: ATP synthase subunit d, mitochondrial-like [K02138]
* 121454957: ATP synthase subunit d, mitochondrial-like [K02138]
* 121459040: ATP synthase subunit d, mitochondrial-like [K02138]
* Axin1 (121463835): axin-1 isoform X1 [K02157]
* Bad (121454562): bcl2-associated agonist of cell death isoform X1 [K02158]
* Bax (121449799): apoptosis regulator BAX isoform X1 [K02159]
* Bcl2 (121445969): apoptosis regulator Bcl-2 [K02161]
* Dkk2 (121450471): dickkopf 1/2/4 [K02165]
* Dkk1 (121453762): dickkopf 1/2/4 [K02165]
* Dkk4 (121462123): dickkopf 1/2/4 [K02165]
* Calml5 (121432548): calmodulin-like protein 5 isoform X1 [K02183]
* 121432747: calmodulin-like protein 3 [K02183]
* Calm2 (121432887): calmodulin-2 [K02183]
* Calm1 (121434435): calmodulin-1 [K02183]
* Calm3 (121449209): calmodulin-3 [K02183]
* 121462368: calmodulin-1 [K02183]
* Calml4 (121465992): calmodulin-like protein 4 isoform X1 [K02183]
* Casp3 (121433874): caspase-3 [K02187; EC 3.4.22.56]
* Fzd2 (121436322): frizzled-2 [K02235]
* 121446836: cytochrome c oxidase subunit 4 isoform 1, mitochondrial [K02263]
* 121460449: cytochrome c oxidase subunit 4 isoform 2, mitochondrial [K02263]
* 121445365: cytochrome c oxidase subunit 5A, mitochondrial [K02264]
* 121450860: cytochrome c oxidase subunit 5B, mitochondrial [K02265]
* 121444805: cytochrome c oxidase subunit 6A1, mitochondrial [K02266]
* 121457523: cytochrome c oxidase subunit 6A2, mitochondrial [K02266]
* 121441749: cytochrome c oxidase subunit 6B1-like [K02267]
* 121448170: cytochrome c oxidase subunit 6B1-like [K02267]
* 121449638: cytochrome c oxidase subunit 6B1 [K02267]
* 121450077: cytochrome c oxidase subunit 6B2 [K02267]
* 121437587: cytochrome c oxidase subunit 6C-2 [K02268]
* 121432415: cytochrome c oxidase subunit 7A2, mitochondrial-like [K02270]
* Cox7a2l (121432956): cytochrome c oxidase subunit 7A-related protein, mitochondrial [K02270]
* 121434798: cytochrome c oxidase subunit 7A2, mitochondrial [K02270]
* 121446603: cytochrome c oxidase subunit 7A2, mitochondrial-like [K02270]
* 121449666: cytochrome c oxidase subunit 7A1, mitochondrial [K02270]
* 121459089: cytochrome c oxidase subunit 7A2, mitochondrial [K02270]
* 121466093: cytochrome c oxidase subunit 7A2, mitochondrial [K02270]
* 121442733: cytochrome c oxidase subunit 7B, mitochondrial [K02271]
* 121444814: cytochrome c oxidase subunit 7B, mitochondrial [K02271]
* 121451002: cytochrome c oxidase subunit 7B, mitochondrial [K02271]
* 121457965: cytochrome c oxidase subunit 7B, mitochondrial [K02271]
* 121460628: cytochrome c oxidase subunit 7B2, mitochondrial [K02271]
* 121465057: cytochrome c oxidase subunit 7B, mitochondrial-like [K02271]
* 121441397: cytochrome c oxidase subunit 7C, mitochondrial-like [K02272]
* 121455767: cytochrome c oxidase subunit 7C, mitochondrial [K02272]
* 121460409: cytochrome c oxidase subunit 7C, mitochondrial [K02272]
* 121434483: cytochrome c oxidase subunit 8C, mitochondrial [K02273]
* 121454314: cytochrome c oxidase subunit 8A, mitochondrial [K02273]
* 121458083: cytochrome c oxidase subunit 8B, mitochondrial-like [K02273]
* 121463225: cytochrome c oxidase subunit 8A, mitochondrial-like [K02273]
* Daxx (121435239): death-associated protein 6 [K02308]
* Fzd3 (121458839): frizzled-3 isoform X1 [K02329]
* 121443553: segment polarity protein dishevelled homolog DVL-1 isoform X1 [K02353]
* 121448306: segment polarity protein dishevelled homolog DVL-1 isoform X1 [K02353]
* Dvl2 (121456540): segment polarity protein dishevelled homolog DVL-2 [K02353]
* Dvl3 (121464917): segment polarity protein dishevelled homolog DVL-3 isoform X1 [K02353]
* Fzd4 (121446844): frizzled-4 [K02354]
* Fadd (121457709): FAS-associated death domain protein [K02373]
* Fzd5 (121433430): frizzled-5 [K02375]
* Fzd8 (121447041): frizzled-8 [K02375]
* Fzd6 (121437706): frizzled-6 [K02376]
* 121434768: frizzled-1 [K02432]
* 121445141: frizzled-7 [K02432]
* 121458637: frizzled-7 [K02432]
* 121458999: frizzled-1 [K02432]
* Nfkb1 (121450269): nuclear factor NF-kappa-B p105 subunit isoform X1 [K02580]
* Prkca (121436286): protein kinase C alpha type [K02677; EC 2.7.11.13]
* 121454266: proteasome subunit alpha type-1-like [K02725; EC 3.4.25.1]
* Psma1 (121457771): proteasome subunit alpha type-1 [K02725; EC 3.4.25.1]
* Psma2 (121432751): proteasome subunit alpha type-2 [K02726; EC 3.4.25.1]
* 121455897: 20S proteasome subunit alpha 2 [K02726; EC 3.4.25.1]
* Psma3 (121452345): proteasome subunit alpha type-3 [K02727; EC 3.4.25.1]
* Psma4 (121438357): proteasome subunit alpha type-4 [K02728; EC 3.4.25.1]
* Psma5 (121452594): proteasome subunit alpha type-5 [K02729; EC 3.4.25.1]
* Psma6 (121452326): proteasome subunit alpha type-6 [K02730; EC 3.4.25.1]
* Psma7 (121440802): proteasome subunit alpha type-7 [K02731; EC 3.4.25.1]
* 121443070: proteasome subunit alpha type-8-like isoform X1 [K02731; EC 3.4.25.1]
* 121443166: proteasome subunit alpha type-8 [K02731; EC 3.4.25.1]
* 121453636: proteasome subunit alpha type-8 [K02731; EC 3.4.25.1]
* 121459573: proteasome subunit alpha type-7-like [K02731; EC 3.4.25.1]
* 121440539: 20S proteasome subunit beta 6 [K02732; EC 3.4.25.1]
* Psmb1 (121466524): proteasome subunit beta type-1 [K02732; EC 3.4.25.1]
* Psmb2 (121448409): proteasome subunit beta type-2 [K02734; EC 3.4.25.1]
* 121455247: 20S proteasome subunit beta 4 [K02734; EC 3.4.25.1]
* 121438020: 20S proteasome subunit beta 3 [K02735; EC 3.4.25.1]
* 121442459: 20S proteasome subunit beta 3 [K02735; EC 3.4.25.1]
* 121444975: 20S proteasome subunit beta 3 [K02735; EC 3.4.25.1]
* Psmb3 (121456729): proteasome subunit beta type-3 [K02735; EC 3.4.25.1]
* 121438002: 20S proteasome subunit beta 7 [K02736; EC 3.4.25.1]
* 121450882: 20S proteasome subunit beta 7 [K02736; EC 3.4.25.1]
* Psmb5 (121434997): proteasome subunit beta type-5 [K02737; EC 3.4.25.1]
* 121439600: 20S proteasome subunit beta 5 [K02737; EC 3.4.25.1]
* Psmb6 (121456544): proteasome subunit beta type-6 [K02738; EC 3.4.25.1]
* 121462585: 20S proteasome subunit beta 2 [K02739; EC 3.4.25.1]
* Psmb7 (121462592): proteasome subunit beta type-7 [K02739; EC 3.4.25.1]
* Hras (121458090): GTPase HRas [K02833]
* Fzd9 (121446230): frizzled-9 [K02842]
* Fzd10 (121446467): frizzled-10 [K02842]
* 121461891: ubiquitin-large subunit ribosomal protein L40e [K02927]
* Uba52 (121462490): ubiquitin-60S ribosomal protein L40 [K02927]
* 121434872: ubiquitin-40S ribosomal protein S27a-like [K02977]
* 121441777: ubiquitin-40S ribosomal protein S27a-like [K02977]
* 121445279: ubiquitin-40S ribosomal protein S27a-like [K02977]
* 121446349: ubiquitin-40S ribosomal protein S27a [K02977]
* 121455938: ubiquitin-40S ribosomal protein S27a-like [K02977]
* Rps27a (121459610): ubiquitin-40S ribosomal protein S27a [K02977]
* Psmd2 (121465086): 26S proteasome non-ATPase regulatory subunit 2 [K03028]
* 121437836: 26S proteasome regulatory subunit N10 [K03029]
* 121450463: 26S proteasome regulatory subunit N10 [K03029]
* Psmd14 (121433293): 26S proteasome non-ATPase regulatory subunit 14 [K03030]
* Psmd8 (121449470): 26S proteasome non-ATPase regulatory subunit 8 [K03031]
* Psmd1 (121447132): 26S proteasome non-ATPase regulatory subunit 1 [K03032]
* 121442497: 26S proteasome regulatory subunit N3 [K03033]
* 121457080: 26S proteasome regulatory subunit N3 [K03033]
* Psmd12 (121436267): 26S proteasome non-ATPase regulatory subunit 12 [K03035]
* Psmd11 (121456681): 26S proteasome non-ATPase regulatory subunit 11 [K03036]
* Psmd6 (121455154): 26S proteasome non-ATPase regulatory subunit 6 [K03037]
* Psmd7 (121447595): 26S proteasome non-ATPase regulatory subunit 7 [K03038]
* Psmd13 (121458035): 26S proteasome non-ATPase regulatory subunit 13 [K03039]
* 121434726: 26S proteasome regulatory subunit T1 [K03061]
* Psmc2 (121458903): 26S proteasome regulatory subunit 7 [K03061]
* Psmc1 (121434480): 26S proteasome regulatory subunit 4 [K03062]
* 121439032: 26S proteasome regulatory subunit T2 [K03062]
* Psmc4 (121449345): 26S proteasome regulatory subunit 6B [K03063]
* Psmc6 (121435140): 26S proteasome regulatory subunit 10B [K03064]
* Psmc3 (121437637): 26S proteasome regulatory subunit 6A [K03065]
* Psmc5 (121436184): 26S proteasome regulatory subunit 8 [K03066]
* Lrp6 (121433838): low-density lipoprotein receptor-related protein 6 [K03068]
* Lrp5 (121454187): low-density lipoprotein receptor-related protein 5 isoform X1 [K03068]
* Frat1 (121454457): frequently rearranged in advanced T-cell lymphomas 1 [K03069]
* Gsk3b (121461919): glycogen synthase kinase-3 beta isoform X1 [K03083; EC 2.7.11.26]
* Frat2 (121454641): frequently rearranged in advanced T-cell lymphomas 2 [K03096]
* Csnk2a2 (121446939): casein kinase II subunit alpha' isoform X1 [K03097; EC 2.7.11.1]
* Csnk2a1 (121460001): casein kinase II subunit alpha [K03097; EC 2.7.11.1]
* Csnk2b (121435317): casein kinase II subunit beta [K03115]
* Tnf (121435312): tumor necrosis factor isoform X1 [K03156]
* Tnfrsf1a (121435813): LOW QUALITY PROTEIN: tumor necrosis factor receptor superfamily member 1A [K03158]
* Traf2 (121463096): TNF receptor-associated factor 2 [K03173; EC 2.3.2.27]
* 121443689: ubiquitin-like modifier-activating enzyme 1 [K03178; EC 6.2.1.45]
* 121443747: ubiquitin-like modifier-activating enzyme 1 [K03178; EC 6.2.1.45]
* Wnt1 (121441513): proto-oncogene Wnt-1 [K03209]
* Eif2s1 (121452272): translation initiation factor 2 subunit 1 [K03237]
* Cat (121465641): catalase [K03781; EC 1.11.1.6]
* Capn2 (121435859): calpain-2 catalytic subunit [K03853; EC 3.4.22.53]
* Ndufs1 (121433414): NADH-ubiquinone oxidoreductase 75 kDa subunit, mitochondrial [K03934; EC 7.1.1.2]
